Organism: Rattus norvegicus (translated from human by orthology)
Evidence: text mining, prediction, high-throughput screens or automatic expansion of pathway diagrams; not curated as such by hand

Text-mined or predicted regulation:
Hnf4a regulates transcription of [this gene product] [PAZAR, DoRothEA confidence D; PMID 21646355]
Transcription factors without a cited paper, each regulates transcription of [this gene product]: A0A8I5ZMQ8 [ENCODE-distal, PAZAR, DoRothEA confidence D]; Cebpb [ENCODE-proximal]; Egr1 [PAZAR, ReMap, DoRothEA confidence B]; Ep300, Max [ENCODE-distal]; Esr1, Tfap2c, Zfp263 [PAZAR, DoRothEA confidence D]; Prdm14 [ReMap, DoRothEA confidence D]

Target: Gpr153
Identifier: D4ABT6